amino acid metabolism > degradation > serine-glycine-cysteine group > glycine;amino acid metabolism > degradation > serine-glycine-cysteine group > serine;PS > photorespiration
Chlamydomonas reinhardtii, MapMan bin assignment (MapMan 3, JGI v5.5)

Parent bin: amino acid metabolism > degradation > serine-glycine-cysteine group > glycine;amino acid metabolism > degradation > serine-glycine-cysteine group > serine;PS
Child terms with annotated genes: amino acid metabolism > degradation > serine-glycine-cysteine group > glycine;amino acid metabolism > degradation > serine-glycine-cysteine group > serine;PS > photorespiration > hydroxypyruvate reductase (1)

amino acid metabolism > degradation > serine-glycine-cysteine group > glycine;amino acid metabolism > degradation > serine-glycine-cysteine group > serine;PS > photorespiration > hydroxypyruvate reductase (1):
- CHLRE_06g295450v5 (uncharacterized protein)
